A KEGG organism pathway
Organism: Salegentibacter sp. T436 (Prokaryotes > Bacteria > Bacteroidota > Salegentibacter)
Derived from the reference map by orthology, which does not show that the pathway is active here.
Only part of this genome's gene assignments is listed here.

## Reaction sequence 1 (genes listed for only part of it)
1) UDP-N-acetyl-alpha-D-glucosamine => UDP-3-O-(3-hydroxytetradecanoyl)-N-acetylglucosamine. (3R)-3-Hydroxytetradecanoyl-[acyl-carrier protein] + UDP-N-acetyl-alpha-D-glucosamine <=> Acyl-carrier protein + UDP-3-O-(3-hydroxytetradecanoyl)-N-acetylglucosamine (R04567, EC 2.3.1.129). Catalysed by UDP-N-acetylglucosamine acyltransferase: AO058_11820.
2) UDP-3-O-(3-hydroxytetradecanoyl)-N-acetylglucosamine => UDP-3-O-(3-hydroxytetradecanoyl)-D-glucosamine. UDP-3-O-(3-hydroxytetradecanoyl)-N-acetylglucosamine + H2O <=> UDP-3-O-(3-hydroxytetradecanoyl)-D-glucosamine + Acetate (R04587, EC 3.5.1.108). Catalysed by UDP-3-O-[3-hydroxymyristoyl] N-acetylglucosamine deacetylase / 3-hydroxyacyl-[acyl-carrier-protein] dehydratase: AO058_11815.
3) UDP-3-O-(3-hydroxytetradecanoyl)-D-glucosamine => UDP-2,3-bis(3-hydroxytetradecanoyl)glucosamine. UDP-3-O-(3-hydroxytetradecanoyl)-D-glucosamine + (3R)-3-Hydroxytetradecanoyl-[acyl-carrier protein] <=> UDP-2,3-bis(3-hydroxytetradecanoyl)glucosamine + Acyl-carrier protein (R04550, EC 2.3.1.191). Catalysed by UDP-3-O-[3-hydroxymyristoyl] glucosamine N-acyltransferase: AO058_11810, AO058_11830.
4) UDP-2,3-bis(3-hydroxytetradecanoyl)glucosamine => Lipid X. UDP-2,3-bis(3-hydroxytetradecanoyl)glucosamine + H2O <=> UMP + Lipid X (R04549, EC 3.6.1.54). Catalysed by UDP-2,3-diacylglucosamine hydrolase: AO058_03895.
5) UDP-2,3-bis(3-hydroxytetradecanoyl)glucosamine + Lipid X => Lipid A disaccharide. UDP-2,3-bis(3-hydroxytetradecanoyl)glucosamine + Lipid X <=> UDP + Lipid A disaccharide (R04606, EC 2.4.1.182). Catalysed by lipid-A-disaccharide synthase: AO058_07230.
6) Lipid A disaccharide => 2,3,2'3'-Tetrakis(3-hydroxytetradecanoyl)-D-glucosaminyl-1,6-beta-D-glucosamine 1,4'-bisphosphate. ATP + Lipid A disaccharide <=> ADP + 2,3,2'3'-Tetrakis(3-hydroxytetradecanoyl)-D-glucosaminyl-1,6-beta-D-glucosamine 1,4'-bisphosphate (R04657, EC 2.7.1.130). Catalysed by tetraacyldisaccharide 4'-kinase: AO058_09390.
7) 2,3,2'3'-Tetrakis(3-hydroxytetradecanoyl)-D-glucosaminyl-1,6-beta-D-glucosamine 1,4'-bisphosphate => 3-Deoxy-D-manno-octulosonyl-lipid IV(A). 2,3,2'3'-Tetrakis(3-hydroxytetradecanoyl)-D-glucosaminyl-1,6-beta-D-glucosamine 1,4'-bisphosphate + CMP-3-deoxy-D-manno-octulosonate <=> 3-Deoxy-D-manno-octulosonyl-lipid IV(A) + CMP (R04658, EC 2.4.99.12). Catalysed by 3-deoxy-D-manno-octulosonic-acid transferase: AO058_01145.
8) 3-Deoxy-D-manno-octulosonyl-lipid IV(A) => KDO2-lipid IVA. 3-Deoxy-D-manno-octulosonyl-lipid IV(A) + CMP-3-deoxy-D-manno-octulosonate <=> KDO2-lipid IVA + CMP (R05074, EC 2.4.99.13). Catalysed by 3-deoxy-D-manno-octulosonic-acid transferase: AO058_01145.
9) KDO2-lipid IVA => Lauroyl-KDO2-lipid IV(A). Dodecanoyl-[acyl-carrier protein] + KDO2-lipid IVA <=> Lauroyl-KDO2-lipid IV(A) + Acyl-carrier protein (R05146, EC 2.3.1.241). Catalysed by Kdo2-lipid IVA lauroyltransferase/acyltransferase: AO058_10525.
10) Lauroyl-KDO2-lipid IV(A) => KDO2-lipid A. Reaction R05075.

## Further reactions
* Octadecanoyl-[acyl-carrier protein] + H. pylori KDO2-lipid IVA <=> Stearoyl-KDO2-lipid IVA + Acyl-carrier protein (R12193, EC 2.3.1.-). Catalysed by Kdo2-lipid IVA lauroyltransferase/acyltransferase: AO058_10525.
* 3-Deoxy-D-manno-octulosonyl-lipid IV(A) + CMP-3-deoxy-D-manno-octulosonate <=> Di[3-deoxy-D-manno-octulosonyl]-lipid IV(A) + CMP (R06285, EC 2.4.99.13). Catalysed by 3-deoxy-D-manno-octulosonic-acid transferase: AO058_01145.

This pathway is Lipopolysaccharide biosynthesis - Salegentibacter sp. T436.
KEGG pathway salt00540
Class: Metabolism > Glycan biosynthesis and metabolism
